Ascorbate and aldarate metabolism - Vibrio japonicus
KEGG pathway vjp00053
Organism: Vibrio japonicus (Prokaryotes > Bacteria > other Gammaproteobacteria > Vibrio)
Projected from a reference pathway through KEGG orthologs, so not all of it need apply to this organism.
Class: Metabolism > Carbohydrate metabolism

[UDP-GlcA/GalA biosynthesis, UDP-Glc => UDP-GlcA => UDP-GalA (module M00999, complete in this genome)]
1) UDP-glucose => UDP-glucuronate. UDP-glucose + H2O + 2 NAD+ <=> UDP-glucuronate + 2 NADH + 2 H+ (R00286, EC 1.1.1.22). Catalysed by UDPglucose 6-dehydrogenase: NP165_12325.
2) UDP-glucuronate <=> UDP-D-galacturonate (R01385, EC 5.1.3.6). Catalysed by UDP-glucuronate 4-epimerase: NP165_12510.

[Further reactions]
* D-Glucuronolactone <=> D-Glucarate. D-Glucuronolactone + NAD+ + 2 H2O <=> D-Glucarate + NADH + H+ (R02957, EC 1.2.1.3). Catalysed by aldehyde dehydrogenase (NAD+): NP165_19630.
* 2,5-Dioxopentanoate <=> 2-Oxoglutarate. 2,5-Dioxopentanoate + NADP+ + H2O <=> 2-Oxoglutarate + NADPH + H+ (R00264, EC 1.2.1.3). Catalysed by aldehyde dehydrogenase (NAD+): NP165_19630.

[Modules complete in this genome]
* UDP-GlcA/GalA biosynthesis, UDP-Glc => UDP-GlcA => UDP-GalA (M00999)
